Tetrahydrofolate interconversion in Saccharomyces pastorianus

Class: One-carbon metabolism. Proteins placed by automatic annotation (unreviewed entries).

Member: glycine hydroxymethyltransferase (EC 2.1.2.1). Genes: SHM1_1 (GRS66_000456, A0A6C1DMZ8), SHM2_1 (GRS66_003391, A0A6C1DWQ8), SHM1_2 (GRS66_006931, A0A6C1E540), SHM2_2 (GRS66_009293, A0A6C1EB93)
  (6R)-5,10-methylene-5,6,7,8-tetrahydrofolate + glycine + H2O = (6S)-5,6,7,8-tetrahydrofolate + L-serine [RHEA:15481]
Member: methylenetetrahydrofolate dehydrogenase (NADP(+)) (EC 1.5.1.5); methenyltetrahydrofolate cyclohydrolase (EC 3.5.4.9); formate--tetrahydrofolate ligase (EC 6.3.4.3). Genes: MIS1_1 (GRS66_000290, A0A6C1DN85), ADE3_1 (GRS66_002019, A0A6C1DT30)
  (6R)-5,10-methylene-5,6,7,8-tetrahydrofolate + NADP(+) = (6R)-5,10-methenyltetrahydrofolate + NADPH [RHEA:22812]
  (6R)-5,10-methenyltetrahydrofolate + H2O = (6R)-10-formyltetrahydrofolate + H(+) [RHEA:23700]
  (6S)-5,6,7,8-tetrahydrofolate + formate + ATP = (6R)-10-formyltetrahydrofolate + ADP + phosphate [RHEA:20221]
Member: methenyltetrahydrofolate cyclohydrolase (EC 3.5.4.9); methylenetetrahydrofolate dehydrogenase (NADP(+)) (EC 1.5.1.5); formate--tetrahydrofolate ligase (EC 6.3.4.3). Genes: MIS1_2 (GRS66_006762, A0A6C1E4P0), ADE3_2 (GRS66_007826, A0A6C1E992)
  (6R)-5,10-methenyltetrahydrofolate + H2O = (6R)-10-formyltetrahydrofolate + H(+) [RHEA:23700]
  (6R)-5,10-methylene-5,6,7,8-tetrahydrofolate + NADP(+) = (6R)-5,10-methenyltetrahydrofolate + NADPH [RHEA:22812]
  (6S)-5,6,7,8-tetrahydrofolate + formate + ATP = (6R)-10-formyltetrahydrofolate + ADP + phosphate [RHEA:20221]
Other members. Genes: MET13_1 (GRS66_001696, A0A6C1DQX7), MET12_1 (GRS66_005383, A0A6C1E1T2), MET13_2 (GRS66_007507, A0A6C1E8D5)
